Organism: Blastopirellula marina DSM 3645. Proteins placed by automatic annotation (unreviewed entries).

Sub-pathway: UDP-alpha-D-glucuronate from UDP-alpha-D-glucose
Step 1 of 1: UDP-glucose 6-dehydrogenase (EC 1.1.1.22). Genes: DSM3645_12136 (A3ZRJ7)
  UDP-alpha-D-glucose + 2 NAD(+) + H2O = UDP-alpha-D-glucuronate + 2 NADH + 3 H(+) [RHEA:23596]

Pathway: UDP-alpha-D-glucuronate biosynthesis (nucleotide-sugar biosynthesis) in Blastopirellula marina DSM 3645.
